Pathway: Folate transport and metabolism - Paracoccus kondratievae
KEGG pathway pkd04981
Organism: Paracoccus kondratievae (Prokaryotes > Bacteria > Alphaproteobacteria > Paracoccus)
The steps and any description are KEGG's general ones. This genome's genes are matched to them by orthology.
Class: Organismal Systems > Digestive system

[Genes]
* bmt (F8A10_04505): betaine--homocysteine S-methyltransferase [K00548; EC 2.1.1.13]
* metH (F8A10_07425): methionine synthase [K00548; EC 2.1.1.13]
* F8A10_13155: aminotransferase class I/II-fold pyridoxal phosphate-dependent enzyme [K00600; EC 2.1.2.1]
* F8A10_14235: aminotransferase class I/II-fold pyridoxal phosphate-dependent enzyme [K00600; EC 2.1.2.1]
* F8A10_06405: 5-formyltetrahydrofolate cyclo-ligase [K01934; EC 6.3.3.2]
